Organism: Beta vulgaris
Source: MapMan bin assignment (PLAZA 5.0)

Genes assigned to this bin (3):
- EL10Ac6g13120
- EL10Ac3g06286
- EL10Ac5g10892

MapMan bin: Cell wall organisation > cell wall proteins > hydroxyproline-rich glycoprotein activities > arabinogalactan-protein activities > arabinogalactan protein glycosylation > hydroxyproline O-galactosyltransferase (GALT)
Identifier: 21.4.1.1.5.1
Parent bin: Cell wall organisation > cell wall proteins > hydroxyproline-rich glycoprotein activities > arabinogalactan-protein activities > arabinogalactan protein glycosylation
